A KEGG organism pathway
Organism: Otolemur garnettii (small-eared galago) (Eukaryotes > Animals > Mammals > Primates)
The steps and any description are KEGG's general ones. This genome's genes are matched to them by orthology.

Reaction sequence 1
1) Pyruvate + Thiamin diphosphate => 2-(alpha-Hydroxyethyl)thiamine diphosphate. Pyruvate + Thiamin diphosphate <=> 2-(alpha-Hydroxyethyl)thiamine diphosphate + CO2 (R00014, EC 1.2.4.1). Catalysed by pyruvate dehydrogenase E1 component subunit alpha: PDHA1 (100953360), PDHA2 (100955166); pyruvate dehydrogenase E1 component subunit beta: PDHB (100960342).
2) 2-(alpha-Hydroxyethyl)thiamine diphosphate + Enzyme N6-(lipoyl)lysine <=> [Dihydrolipoyllysine-residue acetyltransferase] S-acetyldihydrolipoyllysine + Thiamin diphosphate (R03270, EC 1.2.4.1). Catalysed by pyruvate dehydrogenase E1 component subunit alpha: PDHA1, PDHA2; pyruvate dehydrogenase E1 component subunit beta: PDHB.
3) [Dihydrolipoyllysine-residue acetyltransferase] S-acetyldihydrolipoyllysine => Acetyl-CoA + Enzyme N6-(dihydrolipoyl)lysine. Acetyl-CoA + Enzyme N6-(dihydrolipoyl)lysine <=> CoA + [Dihydrolipoyllysine-residue acetyltransferase] S-acetyldihydrolipoyllysine (R02569, EC 2.3.1.12). Catalysed by pyruvate dehydrogenase E2 component (dihydrolipoyllysine-residue acetyltransferase): DLAT (100962586).
* Alternative to steps 1-3: Pyruvate => Acetyl-CoA. Pyruvate + CoA + NAD+ <=> Acetyl-CoA + CO2 + NADH + H+ (R00209, EC 1.2.1.104). Catalysed by pyruvate dehydrogenase E1 component subunit alpha: PDHA1, PDHA2; pyruvate dehydrogenase E1 component subunit beta: PDHB; dihydrolipoyl dehydrogenase: DLD (100947397); pyruvate dehydrogenase E2 component (dihydrolipoyllysine-residue acetyltransferase): DLAT.
4) Enzyme N6-(dihydrolipoyl)lysine <=> Enzyme N6-(lipoyl)lysine. Enzyme N6-(dihydrolipoyl)lysine + NAD+ <=> Enzyme N6-(lipoyl)lysine + NADH + H+ (R07618, EC 1.8.1.4). Catalysed by dihydrolipoyl dehydrogenase: DLD.

Reaction sequence 2
1) Glycine + Lipoylprotein <=> [Protein]-S8-aminomethyldihydrolipoyllysine + CO2 (R03425, EC 1.4.4.2). Catalysed by glycine cleavage system P protein (glycine dehydrogenase): GLDC (100943493).
2) [Protein]-S8-aminomethyldihydrolipoyllysine + Tetrahydrofolate <=> Dihydrolipoylprotein + 5,10-Methylenetetrahydrofolate + Ammonia (R04125, EC 2.1.2.10). Catalysed by glycine cleavage system T protein (aminomethyltransferase): AMT (100955394).
3) Dihydrolipoylprotein <=> Lipoylprotein. Dihydrolipoylprotein + NAD+ <=> Lipoylprotein + NADH + H+ (R03815, EC 1.8.1.4). Catalysed by dihydrolipoyl dehydrogenase: DLD.
4) From the substrate of step 2: Glycine + Tetrahydrofolate => Ammonia + 5,10-Methylenetetrahydrofolate. Glycine + Tetrahydrofolate + NAD+ <=> 5,10-Methylenetetrahydrofolate + Ammonia + CO2 + NADH + H+ (R01221, EC 1.4.1.27). Catalysed by glycine cleavage system P protein (glycine dehydrogenase): GLDC; dihydrolipoyl dehydrogenase: DLD; glycine cleavage system T protein (aminomethyltransferase): AMT; glycine cleavage system H protein: GCSH (100960595), 100961661.

Reaction sequence 3
1) Octanoyl-[acp] => [Glycine cleavage system H]-N6-octanoyl-L-lysine. Octanoyl-[acp] + Glycine cleavage system H <=> [Glycine cleavage system H]-N6-octanoyl-L-lysine + Acyl-carrier protein (R12428, EC 2.3.1.181). Catalysed by lipoyl(octanoyl) transferase 2: LIPT2 (100948757).
2) [Glycine cleavage system H]-N6-octanoyl-L-lysine => Dihydrolipoylprotein. [Glycine cleavage system H]-N6-octanoyl-L-lysine + [Fe-S] cluster scaffold protein carrying a [4Fe-4S]2+ cluster + 2 S-Adenosyl-L-methionine + 2 Reduced [2Fe-2S] ferredoxin + 8 H+ <=> Dihydrolipoylprotein + [Fe-S] cluster scaffold protein + 2 Hydrogen sulfide + 4 Fe2+ + 2 L-Methionine + 2 5'-Deoxyadenosine + 2 Oxidized [2Fe-2S] ferredoxin (R12424, EC 2.8.1.8). Catalysed by lipoyl synthase: LIAS (100947832).
3) Dihydrolipoylprotein => Enzyme N6-(dihydrolipoyl)lysine. Dihydrolipoylprotein + Lipoyl-carrier protein E2 <=> Glycine cleavage system H + Enzyme N6-(dihydrolipoyl)lysine (R12432, EC 2.3.1.204). Catalysed by lipoyltransferase 1: LIPT1 (100963216).

Reaction sequence 4
1) Octanoyl-[acp] => [Lipoyl-carrier protein E2]-N6-octanoyl-L-lysine. Octanoyl-[acp] + Lipoyl-carrier protein E2 <=> [Lipoyl-carrier protein E2]-N6-octanoyl-L-lysine + Acyl-carrier protein (R12427, EC 2.3.1.181). Catalysed by lipoyltransferase 1: LIPT1.
2) [Lipoyl-carrier protein E2]-N6-octanoyl-L-lysine => Enzyme N6-(dihydrolipoyl)lysine. [Lipoyl-carrier protein E2]-N6-octanoyl-L-lysine + [Fe-S] cluster scaffold protein carrying a [4Fe-4S]2+ cluster + 2 S-Adenosyl-L-methionine + 2 Reduced [2Fe-2S] ferredoxin + 8 H+ <=> Enzyme N6-(dihydrolipoyl)lysine + [Fe-S] cluster scaffold protein + 2 Hydrogen sulfide + 4 Fe2+ + 2 L-Methionine + 2 5'-Deoxyadenosine + 2 Oxidized [2Fe-2S] ferredoxin (R12423, EC 2.8.1.8). Catalysed by lipoyl synthase: LIAS.
3) From the substrate of step 1: Octanoyl-[acp] => [Glycine cleavage system H]-N6-octanoyl-L-lysine. Reaction R12428 (LIPT2), as in step 1 of reaction sequence 3.
4) [Glycine cleavage system H]-N6-octanoyl-L-lysine => Dihydrolipoylprotein. Reaction R12424 (LIAS), as in step 2 of reaction sequence 3.

Further reactions
* Links Enzyme N6-(dihydrolipoyl)lysine + 2-Methylpropanoyl-CoA and [Dihydrolipoyllysine-residue (2-methylpropanoyl)transferase] S-(2-methylpropanoyl)dihydrolipoyllysine. 2-Methylpropanoyl-CoA + Enzyme N6-(dihydrolipoyl)lysine <=> CoA + [Dihydrolipoyllysine-residue (2-methylpropanoyl)transferase] S-(2-methylpropanoyl)dihydrolipoyllysine (R02662, EC 2.3.1.168). Catalysed by 2-oxoisovalerate dehydrogenase E2 component (dihydrolipoyl transacylase): DBT (100962014).
* Links Enzyme N6-(dihydrolipoyl)lysine + (S)-2-Methylbutanoyl-CoA and [Dihydrolipoyllysine-residue (2-methylpropanoyl)transferase] S-(2-methylbutanoyl)dihydrolipoyllysine. (S)-2-Methylbutanoyl-CoA + Enzyme N6-(dihydrolipoyl)lysine <=> CoA + [Dihydrolipoyllysine-residue (2-methylpropanoyl)transferase] S-(2-methylbutanoyl)dihydrolipoyllysine (R03174, EC 2.3.1.168). Catalysed by 2-oxoisovalerate dehydrogenase E2 component (dihydrolipoyl transacylase): DBT.
* Links Enzyme N6-(dihydrolipoyl)lysine + 3-Methylbutanoyl-CoA and [Dihydrolipoyllysine-residue (2-methylpropanoyl)transferase] S-(3-methylbutanoyl)dihydrolipoyllysine. 3-Methylbutanoyl-CoA + Enzyme N6-(dihydrolipoyl)lysine <=> CoA + [Dihydrolipoyllysine-residue (2-methylpropanoyl)transferase] S-(3-methylbutanoyl)dihydrolipoyllysine (R04097, EC 2.3.1.168). Catalysed by 2-oxoisovalerate dehydrogenase E2 component (dihydrolipoyl transacylase): DBT.
* 2-Oxoglutarate + Thiamin diphosphate => 3-Carboxy-1-hydroxypropyl-ThPP. 2-Oxoglutarate + Thiamin diphosphate <=> 3-Carboxy-1-hydroxypropyl-ThPP + CO2 (R00621, EC 1.2.4.2). Catalysed by 2-oxoglutarate dehydrogenase E1 component: OGDHL (100945645), OGDH (100958844).
* 3-Carboxy-1-hydroxypropyl-ThPP + Enzyme N6-(lipoyl)lysine <=> [Dihydrolipoyllysine-residue succinyltransferase] S-succinyldihydrolipoyllysine + Thiamin diphosphate (R03316, EC 1.2.4.2). Catalysed by 2-oxoglutarate dehydrogenase E1 component: OGDHL, OGDH.
* Links Thiamin diphosphate + 3-Methyl-2-oxobutanoic acid and 2-Methyl-1-hydroxypropyl-ThPP. 3-Methyl-2-oxobutanoic acid + Thiamin diphosphate <=> 2-Methyl-1-hydroxypropyl-ThPP + CO2 (R07599, EC 1.2.4.4). Catalysed by 2-oxoisovalerate dehydrogenase E1 component subunit alpha: BCKDHA (100948382); 2-oxoisovalerate dehydrogenase E1 component subunit beta: BCKDHB (100951376).
* Links 2-Methyl-1-hydroxypropyl-ThPP + Enzyme N6-(lipoyl)lysine and Thiamin diphosphate + [Dihydrolipoyllysine-residue (2-methylpropanoyl)transferase] S-(2-methylpropanoyl)dihydrolipoyllysine. 2-Methyl-1-hydroxypropyl-ThPP + Enzyme N6-(lipoyl)lysine <=> [Dihydrolipoyllysine-residue (2-methylpropanoyl)transferase] S-(2-methylpropanoyl)dihydrolipoyllysine + Thiamin diphosphate (R07600, EC 1.2.4.4). Catalysed by 2-oxoisovalerate dehydrogenase E1 component subunit alpha: BCKDHA; 2-oxoisovalerate dehydrogenase E1 component subunit beta: BCKDHB.
* Links Thiamin diphosphate + 4-Methyl-2-oxopentanoate and 3-Methyl-1-hydroxybutyl-ThPP. 4-Methyl-2-oxopentanoate + Thiamin diphosphate <=> 3-Methyl-1-hydroxybutyl-ThPP + CO2 (R07601, EC 1.2.4.4). Catalysed by 2-oxoisovalerate dehydrogenase E1 component subunit alpha: BCKDHA; 2-oxoisovalerate dehydrogenase E1 component subunit beta: BCKDHB.
* Links 3-Methyl-1-hydroxybutyl-ThPP + Enzyme N6-(lipoyl)lysine and Thiamin diphosphate + [Dihydrolipoyllysine-residue (2-methylpropanoyl)transferase] S-(3-methylbutanoyl)dihydrolipoyllysine. 3-Methyl-1-hydroxybutyl-ThPP + Enzyme N6-(lipoyl)lysine <=> [Dihydrolipoyllysine-residue (2-methylpropanoyl)transferase] S-(3-methylbutanoyl)dihydrolipoyllysine + Thiamin diphosphate (R07602, EC 1.2.4.4). Catalysed by 2-oxoisovalerate dehydrogenase E1 component subunit alpha: BCKDHA; 2-oxoisovalerate dehydrogenase E1 component subunit beta: BCKDHB.
* Links Thiamin diphosphate + (S)-3-Methyl-2-oxopentanoic acid and 2-Methyl-1-hydroxybutyl-ThPP. (S)-3-Methyl-2-oxopentanoic acid + Thiamin diphosphate <=> 2-Methyl-1-hydroxybutyl-ThPP + CO2 (R07603, EC 1.2.4.4). Catalysed by 2-oxoisovalerate dehydrogenase E1 component subunit alpha: BCKDHA; 2-oxoisovalerate dehydrogenase E1 component subunit beta: BCKDHB.
* Links 2-Methyl-1-hydroxybutyl-ThPP + Enzyme N6-(lipoyl)lysine and Thiamin diphosphate + [Dihydrolipoyllysine-residue (2-methylpropanoyl)transferase] S-(2-methylbutanoyl)dihydrolipoyllysine. 2-Methyl-1-hydroxybutyl-ThPP + Enzyme N6-(lipoyl)lysine <=> [Dihydrolipoyllysine-residue (2-methylpropanoyl)transferase] S-(2-methylbutanoyl)dihydrolipoyllysine + Thiamin diphosphate (R07604, EC 1.2.4.4). Catalysed by 2-oxoisovalerate dehydrogenase E1 component subunit alpha: BCKDHA; 2-oxoisovalerate dehydrogenase E1 component subunit beta: BCKDHB.
* Thiamin diphosphate + 2-Oxoadipate => 4-Carboxy-1-hydroxybutyryl-ThPP. 2-Oxoadipate + Thiamin diphosphate <=> 4-Carboxy-1-hydroxybutyryl-ThPP + CO2 (R13166, EC 1.2.4.-). Catalysed by 2-oxoadipate dehydrogenase E1 component: DHTKD1 (100959733).
* 4-Carboxy-1-hydroxybutyryl-ThPP + Enzyme N6-(lipoyl)lysine <=> [Dihydrolipoyllysine-residue succinyltransferase] S-glutaryldihydrolipoyllysine + Thiamin diphosphate (R13167, EC 1.2.4.-). Catalysed by 2-oxoadipate dehydrogenase E1 component: DHTKD1.
* [Dihydrolipoyllysine-residue succinyltransferase] S-glutaryldihydrolipoyllysine => Enzyme N6-(dihydrolipoyl)lysine + Glutaryl-CoA. Glutaryl-CoA + Enzyme N6-(dihydrolipoyl)lysine <=> CoA + [Dihydrolipoyllysine-residue succinyltransferase] S-glutaryldihydrolipoyllysine (R02571, EC 2.3.1.61). Catalysed by 2-oxoglutarate dehydrogenase E2 component (dihydrolipoamide succinyltransferase): DLST (100951019).
* [Dihydrolipoyllysine-residue succinyltransferase] S-succinyldihydrolipoyllysine => Succinyl-CoA + Enzyme N6-(dihydrolipoyl)lysine. Succinyl-CoA + Enzyme N6-(dihydrolipoyl)lysine <=> CoA + [Dihydrolipoyllysine-residue succinyltransferase] S-succinyldihydrolipoyllysine (R02570, EC 2.3.1.61). Catalysed by 2-oxoglutarate dehydrogenase E2 component (dihydrolipoamide succinyltransferase): DLST.
* (R)-Lipoate => Lipoyl-AMP. ATP + (R)-Lipoate <=> Diphosphate + Lipoyl-AMP (R07770, EC 6.3.1.20). Catalysed by medium-chain acyl-CoA ligase / lipoate-activating enzyme: 100961636.
* Lipoyl-AMP => Enzyme N6-(lipoyl)lysine. Lipoyl-AMP + Lipoyl-carrier protein E2 <=> Enzyme N6-(lipoyl)lysine + AMP (R12450). Catalysed by lipoyltransferase 1: LIPT1.

Name of this pathway: Lipoic acid metabolism - Otolemur garnettii (small-eared galago)
KEGG pathway oga00785
Class: Metabolism > Metabolism of cofactors and vitamins

Modules complete in this genome
* Glycine cleavage system (M00621)
* Pyruvate oxidation, pyruvate => acetyl-CoA (M00307)
* Lipoic acid biosynthesis, eukaryotes, octanoyl-ACP => dihydrolipoyl-H (M00882)
* Lipoic acid biosynthesis, animals and bacteria, octanoyl-ACP => dihydrolipoyl-H => dihydrolipoyl-E2 (M00883)
